A KEGG organism pathway
Organism: Acinonyx jubatus (cheetah) (Eukaryotes > Animals > Mammals > Carnivora)
Genes are placed on KEGG's reference pathway by orthology. The organism may not use every step.

Reaction sequence 1
1) L-Glutamate => 4-Aminobutanoate. L-Glutamate <=> 4-Aminobutanoate + CO2 (R00261, EC 4.1.1.15). Catalysed by glutamate decarboxylase: 106986993, GAD2 (106987549), GAD1 (106987785).
2) 4-Aminobutanoate <=> Succinate semialdehyde. 4-Aminobutanoate + 2-Oxoglutarate <=> Succinate semialdehyde + L-Glutamate (R01648, EC 2.6.1.19). Catalysed by 4-aminobutyrate aminotransferase / (S)-3-amino-2-methylpropionate transaminase: ABAT (106971790).
3) Succinate semialdehyde => Succinate. Succinate semialdehyde + NAD+ + H2O <=> Succinate + NADH + H+ (R00713, EC 1.2.1.24). Catalysed by succinate-semialdehyde dehydrogenase: ALDH5A1 (106968435).

Further reactions
  L-Glutamate <=> Ammonia + 2-Oxoglutarate. L-Glutamate + NAD+ + H2O <=> 2-Oxoglutarate + Ammonia + NADH + H+ (R00243, EC 1.4.1.3). Catalysed by glutamate dehydrogenase (NAD(P)+): GLUD1 (106982646).
  L-Glutamate <=> Ammonia + 2-Oxoglutarate. L-Glutamate + NADP+ + H2O <=> 2-Oxoglutarate + Ammonia + NADPH + H+ (R00248, EC 1.4.1.3). Catalysed by glutamate dehydrogenase (NAD(P)+): GLUD1.
  L-Glutamate => L-Glutamine. ATP + L-Glutamate + Ammonia <=> ADP + Orthophosphate + L-Glutamine (R00253, EC 6.3.1.2). Catalysed by glutamine synthetase: GLUL (106966739).
  L-Glutamine => Ammonia + L-Glutamate. L-Glutamine + H2O <=> L-Glutamate + Ammonia (R00256, EC 3.5.1.2, 6.3.5.5). Catalysed by glutaminase: GLS (106979713), GLS2 (106986926); carbamoyl-phosphate synthase / aspartate carbamoyltransferase / dihydroorotase: CAD (106967912).
  Ammonia => Carbamoyl phosphate. 2 ATP + Ammonia + CO2 + H2O <=> 2 ADP + Orthophosphate + Carbamoyl phosphate (R00149, EC 6.3.4.16). Catalysed by carbamoyl-phosphate synthase (ammonia): CPS1 (106984775).
  L-Glutamine => Carbamoyl phosphate. 2 ATP + L-Glutamine + HCO3- + H2O <=> 2 ADP + Orthophosphate + L-Glutamate + Carbamoyl phosphate (R00575, EC 6.3.5.5). Catalysed by carbamoyl-phosphate synthase / aspartate carbamoyltransferase / dihydroorotase: CAD.
  2-Oxoglutaramate => 2-Oxoglutarate. 2-Oxoglutaramate + H2O <=> 2-Oxoglutarate + Ammonia (R00269, EC 3.5.1.3). Catalysed by omega-amidase: NIT2 (106969423).
  L-Glutamine => D-Glucosamine 6-phosphate. L-Glutamine + D-Fructose 6-phosphate <=> L-Glutamate + D-Glucosamine 6-phosphate (R00768, EC 2.6.1.16). Catalysed by glutamine---fructose-6-phosphate transaminase (isomerizing): GFPT1 (106967754), GFPT2 (106969929).
  L-Glutamine => 5-Phosphoribosylamine. 5-Phosphoribosylamine + Diphosphate + L-Glutamate <=> L-Glutamine + 5-Phospho-alpha-D-ribose 1-diphosphate + H2O (R01072, EC 2.4.2.14). Catalysed by amidophosphoribosyltransferase: PPAT (106971667).
  (S)-1-Pyrroline-5-carboxylate <=> L-Glutamate. (S)-1-Pyrroline-5-carboxylate + NAD+ + 2 H2O <=> L-Glutamate + NADH + H+ (R00707, EC 1.2.1.88). Catalysed by 1-pyrroline-5-carboxylate dehydrogenase: ALDH4A1 (106983375).
  (S)-1-Pyrroline-5-carboxylate <=> L-Glutamate. (S)-1-Pyrroline-5-carboxylate + NADP+ + 2 H2O <=> L-Glutamate + NADPH + H+ (R00708, EC 1.2.1.88). Catalysed by 1-pyrroline-5-carboxylate dehydrogenase: ALDH4A1.
  Citrate => beta-Citryl-L-glutamate. ATP + Citrate + L-Glutamate <=> ADP + Orthophosphate + beta-Citryl-L-glutamate (R10677, EC 6.3.1.17). Catalysed by beta-citrylglutamate/N-acetylaspartylglutamate synthase: RIMKLB (106965320).
  L-Alanine <=> Pyruvate. L-Alanine + 2-Oxoglutarate <=> Pyruvate + L-Glutamate (R00258, EC 2.6.1.2). Catalysed by alanine transaminase: GPT2 (106965985), GPT (106979145).
  L-Alanine => Pyruvate. L-Alanine + Glyoxylate <=> Pyruvate + Glycine (R00369, EC 2.6.1.44). Catalysed by alanine-glyoxylate transaminase / (R)-3-amino-2-methylpropionate-pyruvate transaminase: AGXT2 (106980604); alanine-glyoxylate transaminase / serine-glyoxylate transaminase / serine-pyruvate transaminase: AGXT (106984612).
  2-Oxosuccinamate => Oxaloacetate. 2-Oxosuccinamate + H2O <=> Oxaloacetate + Ammonia (R00348, EC 3.5.1.3). Catalysed by omega-amidase: NIT2.
  L-Aspartate <=> Oxaloacetate. L-Aspartate + 2-Oxoglutarate <=> Oxaloacetate + L-Glutamate (R00355, EC 2.6.1.1). Catalysed by aspartate aminotransferase, cytoplasmic: GOT1 (106966849), GOT1L1 (106978384); aspartate aminotransferase, mitochondrial: GOT2 (106977054).
  L-Aspartate => Oxaloacetate. L-Aspartate + H2O + Oxygen <=> Oxaloacetate + Ammonia + Hydrogen peroxide (R00357, EC 1.4.3.2). Catalysed by L-amino-acid oxidase: 106970164, IL4I1 (106983121).
  D-Aspartate => Oxaloacetate. D-Aspartate + H2O + Oxygen <=> Oxaloacetate + Ammonia + Hydrogen peroxide (R00359, EC 1.4.3.1). Catalysed by D-aspartate oxidase: DDO (106968899).
  L-Asparagine => L-Aspartate. L-Asparagine + H2O <=> L-Aspartate + Ammonia (R00485, EC 3.5.1.1). Catalysed by L-asparaginase / beta-aspartyl-peptidase: ASRGL1 (106987600).
  L-Aspartate => N-Acetyl-L-aspartate. Acetyl-CoA + L-Aspartate <=> CoA + N-Acetyl-L-aspartate (R00487, EC 2.3.1.17). Catalysed by aspartate N-acetyltransferase: ASPNAT (128314599).
  N-Acetyl-L-aspartate => L-Aspartate. N-Acetyl-L-aspartate + H2O <=> Acetate + L-Aspartate (R00488, EC 3.5.1.15). Catalysed by aspartoacylase: ASPA (106987366).
  L-Aspartate <=> L-Asparagine. ATP + L-Aspartate + L-Glutamine + H2O <=> AMP + Diphosphate + L-Asparagine + L-Glutamate (R00578, EC 6.3.5.4). Catalysed by asparagine synthase (glutamine-hydrolysing): ASNS (106970013).
  L-Aspartate => N6-(1,2-Dicarboxyethyl)-AMP. GTP + IMP + L-Aspartate <=> GDP + Orthophosphate + N6-(1,2-Dicarboxyethyl)-AMP (R01135, EC 6.3.4.4). Catalysed by adenylosuccinate synthase: ADSS2 (106975545), ADSS1 (106985047).
  N6-(1,2-Dicarboxyethyl)-AMP => Fumarate. N6-(1,2-Dicarboxyethyl)-AMP <=> Fumarate + AMP (R01083, EC 4.3.2.2). Catalysed by adenylosuccinate lyase: ADSL (106979928).
  L-Aspartate => N-Carbamoyl-L-aspartate. Carbamoyl phosphate + L-Aspartate <=> Orthophosphate + N-Carbamoyl-L-aspartate (R01397, EC 2.1.3.2). Catalysed by carbamoyl-phosphate synthase / aspartate carbamoyltransferase / dihydroorotase: CAD.
  L-Aspartate => N-(L-Arginino)succinate. ATP + L-Citrulline + L-Aspartate <=> AMP + Diphosphate + N-(L-Arginino)succinate (R01954, EC 6.3.4.5). Catalysed by argininosuccinate synthase: ASS1 (106985343).
  N-(L-Arginino)succinate => Fumarate. N-(L-Arginino)succinate <=> Fumarate + L-Arginine (R01086, EC 4.3.2.1). Catalysed by argininosuccinate lyase: ASL (106972843).
  N-Acetyl-L-aspartate => N-Acetylaspartylglutamate. ATP + N-Acetyl-L-aspartate + L-Glutamate <=> ADP + Orthophosphate + N-Acetylaspartylglutamate (R10678, EC 6.3.2.41, 6.3.2.42). Catalysed by beta-citrylglutamate/N-acetylaspartylglutamate synthase: RIMKLB; N-acetylaspartylglutamate/N-acetylaspartylglutamylglutamate synthase: RIMKLA (106970196).
  N-Acetylaspartylglutamate => N-Acetyl-L-aspartate. N-Acetylaspartylglutamate + H2O <=> N-Acetyl-L-aspartate + L-Glutamate (R10687, EC 3.4.17.21). Catalysed by glutamate carboxypeptidase II (folate hydrolase 1): FOLH1 (106983063).
  N-Acetylaspartylglutamate => N-Acetylaspartylglutamylglutamate. ATP + N-Acetylaspartylglutamate + L-Glutamate <=> ADP + Orthophosphate + N-Acetylaspartylglutamylglutamate (R10693, EC 6.3.2.42). Catalysed by N-acetylaspartylglutamate/N-acetylaspartylglutamylglutamate synthase: RIMKLA.
  N-Acetylaspartylglutamylglutamate => N-Acetylaspartylglutamate. N-Acetylaspartylglutamylglutamate + H2O <=> N-Acetylaspartylglutamate + L-Glutamate (R10688, EC 3.4.17.21). Catalysed by glutamate carboxypeptidase II (folate hydrolase 1): FOLH1.

This pathway is Alanine, aspartate and glutamate metabolism - Acinonyx jubatus (cheetah).
KEGG pathway aju00250
Class: Metabolism > Amino acid metabolism

Modules complete in this genome
  GABA (gamma-Aminobutyrate) shunt (M00027)
